Reactions with no subsystem in Rhodococcus opacus (strain B4) (part 9 of 10)
Subsystem of Path2Models BMID000000141993, a genome-scale metabolic model of Rhodococcus opacus (strain B4). It holds 990 reactions and 1273 genes.

845. MNXR36198_i, EC 2.7.8.13
   UDP-N-acetylmuramoyl-L-alanyl-gamma-D-glutamyl-L-lysyl-D-alanyl-D-alanine(3-) + ditrans,octacis-undecaprenyl phosphate <=> undecaprenyldiphosphonato-N-acetylmuramoyl-L-alanyl-D-gamma-glutamyl-L-lysyl-D-alanyl-D-alanine + UMP(2-)  (intracellular)
   Genes: MetaCyc_GH0Q_824_MONOMER

846. MNXR61838_i, EC 5.99.1.3
   ATP + double-stranded DNA <=> a negatively supercoiled DNA + ADP + phosphate  (intracellular)
   Genes: MetaCyc_GH0Q_3515_MONOMER or MetaCyc_GH0Q_3521_MONOMER

847. MNXR20040_i, EC 5.99.1.2
   a negatively supercoiled DNA <=> a relaxed DNA  (intracellular)
   Genes: MetaCyc_GH0Q_4297_MONOMER

848. MNXR24228_i, EC 3.5.1.28
   GlcNAc-1,6-anhMurNAc-L-Ala-γ-D-Glu-DAP-D-Ala + H2O <=> N-acetyl-β-D-glucosamine(anhydrous)-N-acetylmuramate + L-alanyl-gamma-D-glutamyl-meso-diaminopimelate-D-alanine  (intracellular)
   Genes: MetaCyc_GH0Q_3496_MONOMER

849. MNXR22022_i, EC 3.1.1.1
   H2O + benzyl-6-hydroxy-2-cyclohexene-on-oyl <=> H(+) + benzyl alcohol + 6-hydroxy-2-cyclohexen-one-carboxylate  (intracellular)
   Genes: MetaCyc_GH0Q_1018_MONOMER or MetaCyc_GH0Q_1319_MONOMER or MetaCyc_GH0Q_1326_MONOMER or MetaCyc_GH0Q_3984_MONOMER or MetaCyc_GH0Q_4547_MONOMER or MetaCyc_GH0Q_4738_MONOMER or MetaCyc_GH0Q_5672_MONOMER or MetaCyc_GH0Q_5673_MONOMER

850. MNXR22021_i, EC 3.1.1.1
   H2O + salicyl-6-hydroxy-2-cyclohexene-on-oyl <=> H(+) + salicyl alcohol + 6-hydroxy-2-cyclohexen-one-carboxylate  (intracellular)
   Genes: MetaCyc_GH0Q_1018_MONOMER or MetaCyc_GH0Q_1319_MONOMER or MetaCyc_GH0Q_1326_MONOMER or MetaCyc_GH0Q_3984_MONOMER or MetaCyc_GH0Q_4547_MONOMER or MetaCyc_GH0Q_4738_MONOMER or MetaCyc_GH0Q_5672_MONOMER or MetaCyc_GH0Q_5673_MONOMER

851. MNXR48354_i, EC 5.4.99.12
   a tRNA pseudouridine38-40 <=> a tRNA uridine38-40  (intracellular)
   Genes: MetaCyc_GH0Q_6263_MONOMER or MetaCyc_GH0Q_6740_MONOMER

852. MNXR23805_i
   CoA + ATP + (3S)-3-isopropenyl-6-oxoheptanoate <=> (3S)-3-isopropenyl-6-oxoheptanoyl-CoA + ADP + phosphate  (intracellular)

853. MNXR64183_i, EC 5.3.3.1
   3-oxo-Delta(4)-steroid <=> a 3-oxo-δ5-steroid  (intracellular)
   Genes: MetaCyc_GH0Q_3434_MONOMER

854. MNXR22310_i, EC 5.3.3.1
   cholest-4-en-3-one <=> cholest-5-en-3-one  (intracellular)
   Genes: MetaCyc_GH0Q_3434_MONOMER

855. MNXR22368_i, EC 5.3.3.1
   3-oxo-24-ethyl-cholest-5-ene <=> 3-oxo-24-ethyl-cholest-4-ene  (intracellular)
   Genes: MetaCyc_GH0Q_3434_MONOMER

856. MNXR24683_i, EC 5.3.3.1
   17alpha-hydroxyprogesterone <=> 17alpha-hydroxypregn-5-ene-3,20-dione  (intracellular)
   Genes: MetaCyc_GH0Q_3434_MONOMER

857. MNXR62102_i, EC 2.5.1.17
   ATP + cob(I)yrinate a,c-diamide <=> adenosylcob(III)yrinate a,c-diamide + triphosphate(4-)  (intracellular)
   Genes: MetaCyc_GH0Q_1197_MONOMER or MetaCyc_GH0Q_6700_MONOMER

858. MNXR24685_i, EC 5.3.3.1
   progesterone <=> pregn-5-ene-3,20-dione  (intracellular)
   Genes: MetaCyc_GH0Q_3434_MONOMER

859. MNXR22449_i, EC 2.7.1.175
   H(+) + alpha-maltose 1-phosphate + ADP <=> ATP + alpha-maltose  (intracellular)
   Genes: MetaCyc_GH0Q_6147_MONOMER

860. MNXR21669_i, EC 4.2.1.-
   H2O + 5-chloro-4-hydroxy-2-oxopentanoate <=> 5-chloro-5-deoxy-D-ribonate  (intracellular)
   Genes: MetaCyc_GH0Q_5191_MONOMER

861. MNXR21666_i
   H(+) + 5-chloro-5-deoxy-D-ribonate <=> 5-chloro-5-deoxy-D-ribono-γ-lactone + H2O  (intracellular)

862. MNXR23792_i
   H(+) + (S)-carvone + reduced DCPIP <=> 2,6-dichloroindophenol + (+)-cis-carveol  (intracellular)
   Genes: MetaCyc_GH0Q_4705_MONOMER

863. R07408 (MNXR8758_i), EC 1.4.3.10, 1.5.99.6, 2.6.1.82
   1-pyrroline + H2O <=> 4-ammoniobutanal  (intracellular)

864. MNXR19809_i, EC 3.2.1.99
   a (1->5)-α-L-arabinan oligosaccharide <=> an L-arabinan + H2O  (intracellular)
   Genes: MetaCyc_GH0Q_5542_MONOMER

865. RXN-14006
   S-methyl-5-thio-D-ribulose 1-phosphate(2-) <=> 1-methylthio-xylulose 5-phosphate: C6H11O7PS  (intracellular)

866. MNXR24139_i, EC 3.2.2.23
   an AP(apurinic or apyrimidinic) site created by glycosylic bond cleavage <=> a damaged DNA (purine or pyrimidine)  (intracellular)
   Genes: MetaCyc_GH0Q_6625_MONOMER

867. MNXR54908_i
   H(+) + (S)-lactate + GTP <=> H(+) + (2S)-2-phospholactate + GDP(2-)  (intracellular)

868. MNXR61575_i, EC 2.4.1.36
   H(+) + alpha-D-glucose 6-phosphate(2-) + GDP-D-glucose <=> H(+) + GDP(2-) + alpha,alpha-trehalose 6-phosphate(2-)  (intracellular)

869. MNXR62520_i, EC 2.4.1.270
   H(+) + 2-O-(alpha-D-glucopyranosyl)-3-O-phospho-D-glycerate + GDP-alpha-D-mannose <=> H(+) + GDP(2-) + 2-[2-O-(α-D-mannopyranosyl)-α-D-glucopyranosyl]-3-phospho-D-glycerate  (intracellular)

870. MNXR37496_i, EC 3.1.3.-
   H2O + 2-[2-O-(α-D-mannopyranosyl)-α-D-glucopyranosyl]-3-phospho-D-glycerate <=> 2-[2-O-(α-D-mannopyranosyl)-α-D-glucopyranosyl]-D-glycerate + phosphate  (intracellular)

871. MNXR63988_i, EC 1.17.4.-
   H2O + dGDP + an oxidized NrdH glutaredoxin-like protein <=> GDP(2-) + a reduced NrdH glutaredoxin-like protein  (intracellular)

872. MNXR63987_i, EC 1.17.4.-
   H2O + dADP + an oxidized NrdH glutaredoxin-like protein <=> ADP + a reduced NrdH glutaredoxin-like protein  (intracellular)

873. MNXR62119_i, EC 1.17.4.-
   CDP + an oxidized NrdH glutaredoxin-like protein <=> H2O + dCDP + a reduced NrdH glutaredoxin-like protein  (intracellular)

874. MNXR63986_i, EC 1.17.4.-
   UDP + a reduced NrdH glutaredoxin-like protein <=> H2O + dUDP + an oxidized NrdH glutaredoxin-like protein  (intracellular)

875. MNXR55552_i, EC 2.7.6.5
   H(+) + guanosine 3',5'-bis(diphosphate) + AMP <=> ATP + GDP(2-)  (intracellular)
   Genes: MetaCyc_GH0Q_6935_MONOMER

876. MNXR22870_i, EC 2.4.1.-
   H(+) + alpha,alpha-trehalose 6-phosphate(2-) + ADP <=> alpha-D-glucose 6-phosphate(2-) + ADP-D-glucose  (intracellular)

877. MNXR20621_i, EC 1.11.1.7
   2 H2O + 2 a phenoxyl radical of a phenolic donor <=> a phenolic donor + hydrogen peroxide  (intracellular)
   Genes: MetaCyc_GH0Q_3081_MONOMER or MetaCyc_GH0Q_5882_MONOMER

878. MNXR32942_i, EC 5.3.1.5
   aldehydo-D-xylose <=> D-xylulose  (intracellular)

879. MNXR5372_i, EC 2.7.1.17
   H(+) + D-xylulose 5-phosphate(2-) + ADP <=> ATP + D-xylulose  (intracellular)
   Genes: MetaCyc_GH0Q_498_MONOMER or MetaCyc_GH0Q_2534_MONOMER

880. MNXR21218_i, EC 1.11.2.-
   H2O + phenoxy radical VI <=> 2 H(+) + phenoxy radical VII + hydrogen peroxide  (intracellular)
   Genes: MetaCyc_GH0Q_3081_MONOMER or MetaCyc_GH0Q_5882_MONOMER

881. MNXR21219_i, EC 1.11.2.-
   H2O + phenoxy radical VI <=> phenoxy radical VIII + hydrogen peroxide  (intracellular)
   Genes: MetaCyc_GH0Q_3081_MONOMER or MetaCyc_GH0Q_5882_MONOMER

882. MNXR20666_i, EC 3.1.3.48
   H2O + a protein-L-tyrosine phosphate <=> a [protein]-L-tyrosine + phosphate  (intracellular)
   Genes: MetaCyc_GH0Q_917_MONOMER or MetaCyc_GH0Q_1248_MONOMER or MetaCyc_GH0Q_1579_MONOMER or MetaCyc_GH0Q_2456_MONOMER or MetaCyc_GH0Q_2503_MONOMER or MetaCyc_GH0Q_2992_MONOMER or MetaCyc_GH0Q_3723_MONOMER or MetaCyc_GH0Q_5568_MONOMER or MetaCyc_GH0Q_6387_MONOMER or MetaCyc_GH0Q_7216_MONOMER or MetaCyc_GH0Q_8028_MONOMER

883. MNXR19561_i, EC 2.7.10.1, 2.7.10.2
   H(+) + ADP + a protein-L-tyrosine phosphate <=> ATP + a [protein]-L-tyrosine  (intracellular)
   Genes: MetaCyc_GH0Q_5567_MONOMER

884. (2S)-2-Methylacyl-CoA 2-epimerase (MNXR48726_i), EC 5.1.99.4
   (2R)-2-methylacyl-CoA <=> (2S)-2-methylacyl-CoA  (intracellular)
   Genes: MetaCyc_GH0Q_2386_MONOMER or MetaCyc_GH0Q_5669_MONOMER or MetaCyc_GH0Q_7158_MONOMER or MetaCyc_GH0Q_8013_MONOMER

885. MNXR2316_i, EC 6.3.3.2
   (6R)-5,10-methenyltetrahydrofolate + ADP + phosphate <=> (6S)-5-formyltetrahydrofolate(2-) + ATP  (intracellular)
   Genes: MetaCyc_GH0Q_5739_MONOMER

886. MNXR61929_i, EC 4.1.99.3
   cyclobutadipyrimidine <=> DNA-Adjacent-Pyrimidines  (intracellular)
   Genes: MetaCyc_GH0Q_5106_MONOMER

887. MNXR20792_i
   (S)-4,5-dihydroxypentane-2,3-dione <=> (2S,4S)-2-methyl-2,4-dihydroxydihydrofuran-3-one  (intracellular)

888. MNXR20794_i
   H2O + (2S,4S)-2-methyl-2,4-dihydroxydihydrofuran-3-one <=> (2S,4S)-2-methyl-2,3,3,4-tetrahydroxytetrahydrofuran  (intracellular)

889. MNXR56106_i
   H(+) + picolinate + H2O <=> 2-aminomuconic 6-semialdehyde  (intracellular)

890. MNXR63002_i
   2-Hydroxy-2,4-pentadienoate <=> (3Z)-2-oxopent-3-enoate  (intracellular)

891. MNXR23213_i, EC 5.2.1.-
   trans-caffeate <=> cis-caffeate  (intracellular)

892. MNXR24096_i, EC 1.14.13.105
   H(+) + 3-isopropenyl-6-oxoheptanoate <=> 7-hydroxy-4-isopropenyl-7-methyloxepan-2-one  (intracellular)

893. MNXR62124_i
   (S)-4,5-dihydroxypentane-2,3-dione <=> (2R,4S)-2-methyl-2,4-dihydroxydihydrofuran-3-one  (intracellular)

894. MNXR62125_i
   H2O + (2R,4S)-2-methyl-2,4-dihydroxydihydrofuran-3-one <=> (2R,4S)-2-methyltetrahydrofuran-2,3,3,4-tetrol  (intracellular)

895. MNXR63919_i
   3-trans,5-cis-tetradecadienoyl-CoA <=> 2-trans,5-cis-tetradecadienoyl-CoA  (intracellular)

896. MNXR24269_i
   H2O + 2-trans,5-cis-tetradecadienoyl-CoA <=> 3-hydroxy-5-cis-tetradecenoyl-CoA  (intracellular)
   Genes: MetaCyc_GH0Q_8051_MONOMER or MetaCyc_GH0Q_8071_MONOMER or MetaCyc_GH0Q_206_MONOMER or MetaCyc_GH0Q_1231_MONOMER or MetaCyc_GH0Q_1826_MONOMER or MetaCyc_GH0Q_2387_MONOMER or MetaCyc_GH0Q_2485_MONOMER or MetaCyc_GH0Q_2613_MONOMER or MetaCyc_GH0Q_2645_MONOMER or MetaCyc_GH0Q_2717_MONOMER or MetaCyc_GH0Q_3063_MONOMER or MetaCyc_GH0Q_3657_MONOMER or MetaCyc_GH0Q_3786_MONOMER or MetaCyc_GH0Q_3855_MONOMER or MetaCyc_GH0Q_4201_MONOMER or MetaCyc_GH0Q_4346_MONOMER or MetaCyc_GH0Q_4484_MONOMER or MetaCyc_GH0Q_4577_MONOMER or MetaCyc_GH0Q_4649_MONOMER or MetaCyc_GH0Q_4693_MONOMER or MetaCyc_GH0Q_5225_MONOMER or MetaCyc_GH0Q_5291_MONOMER or MetaCyc_GH0Q_5925_MONOMER or MetaCyc_GH0Q_5938_MONOMER or MetaCyc_GH0Q_6130_MONOMER or MetaCyc_GH0Q_6365_MONOMER or MetaCyc_GH0Q_6614_MONOMER or MetaCyc_GH0Q_7210_MONOMER

897. MNXR22400_i
   cyclic- 3,4-O-oxalyl-L-threonate <=> cyclic-2,3-O-oxalyl-L-threonate  (intracellular)

898. MNXR22398_i
   2,3-diketogulonate <=> 2-carboxy-L-xylonolactone  (intracellular)

899. MNXR22399_i
   H2O + 2-carboxy-L-xylonolactone <=> H(+) + 2-carboxy-L-threo-pentonate  (intracellular)

900. MNXR10991_i, EC 3.5.2.2
   H(+) + N-carbamoylglycine <=> hydantoin + H2O  (intracellular)
   Genes: MetaCyc_GH0Q_3305_MONOMER or MetaCyc_GH0Q_3306_MONOMER or MetaCyc_GH0Q_3459_MONOMER or MetaCyc_GH0Q_3460_MONOMER

901. MNXR56429_i, EC 3.1.3.3
   H(+) + serine zwitterion + phosphate <=> H(+) + O-phosphonatooxyserine(2-) + H2O  (intracellular)
   Genes: MetaCyc_GH0Q_6548_MONOMER

902. MNXR21943_i
   H2O + (9Z,12Z)-15,16-epoxyoctadeca-9,12-dienoate <=> (9Z,12Z)-15,16-dihydroxyoctadeca-9,12-dienoate  (intracellular)
   Genes: MetaCyc_GH0Q_355_MONOMER or MetaCyc_GH0Q_450_MONOMER or MetaCyc_GH0Q_1134_MONOMER or MetaCyc_GH0Q_1240_MONOMER or MetaCyc_GH0Q_1254_MONOMER or MetaCyc_GH0Q_3429_MONOMER or MetaCyc_GH0Q_4867_MONOMER or MetaCyc_GH0Q_4868_MONOMER

903. MNXR21944_i
   (12Z,15Z)-9,10-epoxyoctadeca-12,15-dienoate + H2O <=> (12Z,15Z)-9,10-dihydroxyoctadeca-12,15-dienoate  (intracellular)
   Genes: MetaCyc_GH0Q_355_MONOMER or MetaCyc_GH0Q_450_MONOMER or MetaCyc_GH0Q_1134_MONOMER or MetaCyc_GH0Q_1240_MONOMER or MetaCyc_GH0Q_1254_MONOMER or MetaCyc_GH0Q_3429_MONOMER or MetaCyc_GH0Q_4867_MONOMER or MetaCyc_GH0Q_4868_MONOMER

904. MNXR21945_i
   H2O + (9Z,15Z)-12,13-epoxy-octadeca-9,15-dienoate <=> (9Z,15Z)-12,13-dihydroxyoctadeca-9,15-dienoate  (intracellular)
   Genes: MetaCyc_GH0Q_355_MONOMER or MetaCyc_GH0Q_450_MONOMER or MetaCyc_GH0Q_1134_MONOMER or MetaCyc_GH0Q_1240_MONOMER or MetaCyc_GH0Q_1254_MONOMER or MetaCyc_GH0Q_3429_MONOMER or MetaCyc_GH0Q_4867_MONOMER or MetaCyc_GH0Q_4868_MONOMER

905. MNXR24206_i, EC 2.7.7.-
   an insertion sequence element IS30 <=> an insertion sequence IS30 with integrated transposon  (intracellular)
   Genes: MetaCyc_GH0Q_8189_MONOMER or MetaCyc_GH0Q_7956_MONOMER or MetaCyc_GH0Q_7963_MONOMER or MetaCyc_GH0Q_7982_MONOMER or MetaCyc_GH0Q_7986_MONOMER or MetaCyc_GH0Q_7987_MONOMER or MetaCyc_GH0Q_7988_MONOMER or MetaCyc_GH0Q_7989_MONOMER or MetaCyc_GH0Q_7990_MONOMER or MetaCyc_GH0Q_8031_MONOMER or MetaCyc_GH0Q_8032_MONOMER or MetaCyc_GH0Q_8057_MONOMER or MetaCyc_GH0Q_8078_MONOMER or MetaCyc_GH0Q_8081_MONOMER or MetaCyc_GH0Q_8082_MONOMER or MetaCyc_GH0Q_7342_MONOMER or MetaCyc_GH0Q_7346_MONOMER or MetaCyc_GH0Q_7374_MONOMER or MetaCyc_GH0Q_7422_MONOMER or MetaCyc_GH0Q_7446_MONOMER or MetaCyc_GH0Q_7451_MONOMER or MetaCyc_GH0Q_7460_MONOMER or MetaCyc_GH0Q_7461_MONOMER or MetaCyc_GH0Q_7480_MONOMER or MetaCyc_GH0Q_7561_MONOMER or MetaCyc_GH0Q_7685_MONOMER or MetaCyc_GH0Q_7689_MONOMER or MetaCyc_GH0Q_7691_MONOMER or MetaCyc_GH0Q_7692_MONOMER or MetaCyc_GH0Q_7720_MONOMER or MetaCyc_GH0Q_7721_MONOMER or MetaCyc_GH0Q_7737_MONOMER or MetaCyc_GH0Q_7783_MONOMER or MetaCyc_GH0Q_7784_MONOMER or MetaCyc_GH0Q_7785_MONOMER or MetaCyc_GH0Q_7808_MONOMER or MetaCyc_GH0Q_7822_MONOMER or MetaCyc_GH0Q_183_MONOMER or MetaCyc_GH0Q_184_MONOMER or MetaCyc_GH0Q_185_MONOMER or MetaCyc_GH0Q_186_MONOMER or MetaCyc_GH0Q_533_MONOMER or MetaCyc_GH0Q_2377_MONOMER or MetaCyc_GH0Q_2677_MONOMER or MetaCyc_GH0Q_2678_MONOMER or MetaCyc_GH0Q_2679_MONOMER or MetaCyc_GH0Q_2910_MONOMER or MetaCyc_GH0Q_2911_MONOMER or MetaCyc_GH0Q_4584_MONOMER or MetaCyc_GH0Q_5122_MONOMER or MetaCyc_GH0Q_5414_MONOMER or MetaCyc_GH0Q_5598_MONOMER or MetaCyc_GH0Q_5599_MONOMER or MetaCyc_GH0Q_7130_MONOMER or MetaCyc_GH0Q_7131_MONOMER or MetaCyc_GH0Q_7132_MONOMER or MetaCyc_GH0Q_7288_MONOMER or MetaCyc_GH0Q_7289_MONOMER or MetaCyc_GH0Q_7290_MONOMER or MetaCyc_GH0Q_7291_MONOMER or MetaCyc_GH0Q_7293_MONOMER or MetaCyc_GH0Q_7298_MONOMER or MetaCyc_GH0Q_7302_MONOMER or MetaCyc_GH0Q_7303_MONOMER or MetaCyc_GH0Q_7305_MONOMER or MetaCyc_GH0Q_7306_MONOMER

906. MNXR62032_i, EC 5.1.99.1
   (S)-methylmalonyl-CoA <=> (R)-methylmalonyl-CoA  (intracellular)
   Genes: MetaCyc_GH0Q_1183_MONOMER

907. D-glycero-beta-D-manno-heptose-7-phosphate aldose-ketose-isomerase (MNXR19002_i), EC 5.3.1.28
   sedoheptulose 7-phosphate(2-) <=> D-glycero-D-manno-heptose 7-phosphate  (intracellular)
   Genes: MetaCyc_GH0Q_4756_MONOMER

908. MNXR9339_i, EC 3.1.3.73
   H2O + adenosylcobalamin 5'-phosphate <=> adenosylcobalamin + phosphate  (intracellular)

909. RXN-14026
   CMP + H2O <=> cytidine + phosphate  (intracellular)

910. MNXR6608_i, EC 3.3.2.8
   limonene 1,2-epoxide + H2O <=> limonene-1,2-diol  (intracellular)
   Genes: MetaCyc_GH0Q_4685_MONOMER

911. MNXR62348_i, EC 3.4.16.4
   a peptidoglycan dimer (meso-diaminopimelate containing) + 2 H2O <=> a peptidoglycan with D,D cross-links (meso-diaminopimelate containing) + 2 D-alanine zwitterion + Undecaprenyl diphosphate  (intracellular)
   Genes: MetaCyc_GH0Q_4355_MONOMER or MetaCyc_GH0Q_6348_MONOMER

912. MNXR62358_i, EC 3.4.16.4
   H(+) + a peptidoglycan with D,D cross-link (E. faecium) + 4 D-alanine zwitterion + Undecaprenyl diphosphate <=> 2 a peptidoglycan dimer (E. faeciums) + 3 H2O  (intracellular)
   Genes: MetaCyc_GH0Q_4355_MONOMER or MetaCyc_GH0Q_6348_MONOMER

913. MNXR62357_i, EC 2.4.1.129
   H(+) + a peptidoglycan dimer (E. faeciums) + Undecaprenyl diphosphate <=> 2 N-acetylmuramoyl-L-alanyl-D-isoglutaminyl-N-(β-D-asparaginyl)-L-lysyl-D-alanyl-D-alanine-diphosphoundecaprenyl-N-acetylglucosamine  (intracellular)
   Genes: MetaCyc_GH0Q_827_MONOMER

914. MNXR62278_i, EC 3.4.16.4
   H(+) + a peptidoglycan with D,D cross-link (S. aureus) + 4 D-alanine zwitterion + Undecaprenyl diphosphate <=> 2 a peptidoglycan dimer (S. aureus) + 3 H2O  (intracellular)
   Genes: MetaCyc_GH0Q_4355_MONOMER or MetaCyc_GH0Q_6348_MONOMER

915. MNXR62347_i, EC 2.4.1.129
   H(+) + a peptidoglycan dimer (S. aureus) + Undecaprenyl diphosphate <=> 2 undecaprenyldiphospho-N-acetyl-(N-acetylglucosaminyl)muramoyl-L-alanyl-D-isoglutaminyl-(glycyl)5-L-lysyl-D-alanyl-D-alanine  (intracellular)
   Genes: MetaCyc_GH0Q_827_MONOMER

916. MNXR19851_i, EC 3.4.16.4
   D-alanine zwitterion + a N-acetylglucosamine--N-acetylmuramyl-(tetrapeptide) pyrophosphoryl-undecaprenol <=> a lipid II + H2O  (intracellular)
   Genes: MetaCyc_GH0Q_4355_MONOMER or MetaCyc_GH0Q_6348_MONOMER

917. MNXR62356_i, EC 3.4.16.-
   H(+) + a peptidoglycan tetramer with L,D cross-links (L-lys-D-Asn-L-Lys) + 4 D-alanine zwitterion + Undecaprenyl diphosphate <=> 2 a peptidoglycan dimer (tetrapeptide) + 3 H2O  (intracellular)

918. MNXR35070_i, EC 3.4.17.14
   D-alanine zwitterion + UDP-N-acetylmuramoyl-L-alanyl-γ-D-glutamyl-L-lysyl-D-alanine <=> UDP-N-acetylmuramoyl-L-alanyl-gamma-D-glutamyl-L-lysyl-D-alanyl-D-alanine(3-) + H2O  (intracellular)

919. MNXR26369_i, EC 6.3.2.10
   H(+) + UDP-N-acetylmuramoyl-L-alanyl-gamma-D-glutamyl-L-lysyl-D-alanyl-D-alanine(3-) + ADP + phosphate <=> ATP + D-alanyl-D-alanine + UDP-N-acetylmuramoyl-L-alanyl-D-gamma-glutamyl-L-lysine(3-)  (intracellular)
   Genes: MetaCyc_GH0Q_825_MONOMER

920. MNXR21182_i
   4 H2O + 2 a peptidoglycan dimer (mycobacteria) <=> H(+) + a peptidoglycan with D,D cross-links (mycobacteria) + 4 D-alanine zwitterion + ω, mono-trans,octa-cis-decaprenyl diphosphate  (intracellular)
   Genes: MetaCyc_GH0Q_4258_MONOMER

921. MNXR21372_i, EC 2.4.1.-
   H(+) + ω, mono-trans,octa-cis-decaprenyl diphosphate + a peptidoglycan dimer (mycobacteria) <=> 2 N-acetylglucosamine--N-acetylmuramyl-(pentapeptide) pyrophosphoryl-decaprenol  (intracellular)
   Genes: MetaCyc_GH0Q_4258_MONOMER

922. MNXR21181_i
   4 H2O + 2 a peptidoglycan dimer (mycobacteria) <=> H(+) + a peptidoglycan with L,D cross-links (mycobacteria) + 4 D-alanine zwitterion + ω, mono-trans,octa-cis-decaprenyl diphosphate  (intracellular)

923. MNXR61525_i, EC 2.4.1.129
   undecaprenyldiphosphonato-N-acetyl-(N-acetylglucosaminyl)muramoyl-L-alanyl-gamma-D-glutamyl-L-lysyl-D-alanyl-D-alanine + peptidoglycan <=> peptidoglycan + Undecaprenyl diphosphate  (intracellular)
   Genes: MetaCyc_GH0Q_827_MONOMER

924. MNXR61699_i, EC 3.2.1.17
   H2O + peptidoglycan <=> N-acetyl-D-glucosamine + a peptidoglycan with cleaved N-acetyl-glucosamine  (intracellular)
   Genes: MetaCyc_GH0Q_3344_MONOMER

925. MNXR63920_i, EC 2.4.1.129
   H(+) + a peptidoglycan dimer (meso-diaminopimelate containing) + Undecaprenyl diphosphate <=> 2 N-acetylmuramoyl-L-alanyl-D-glutamyl-meso-2,6-diaminopimelyl-D-alanyl-D-alanine-diphosphoundecaprenyl-N-acetylglucosamine  (intracellular)
   Genes: MetaCyc_GH0Q_827_MONOMER

926. MNXR9823_i, EC 3.3.2.8
   H2O + (4R)-limonene 1alpha,2alpha-epoxide <=> (1S,2S,4R)-limonene-1,2-diol  (intracellular)

927. MNXR20822_i, EC 2.3.1.-
   a (R)-3-hydroxycerotoyl-[acp] <=> a trans-hexacos-2-enoyl-[acp] + H2O  (intracellular)

928. MNXR9555_i, EC 5.5.1.19
   a carotenoid β-end group <=> a carotenoid ψ-end group  (intracellular)
   Genes: MetaCyc_GH0Q_7047_MONOMER

929. MNXR63918_i, EC 3.1.2.-
   H2O + 3-trans,5-cis-tetradecadienoyl-CoA <=> H(+) + CoA + 3-trans,5-cis-tetradecadienoate  (intracellular)
   Genes: MetaCyc_GH0Q_737_MONOMER or MetaCyc_GH0Q_2492_MONOMER or MetaCyc_GH0Q_3144_MONOMER or MetaCyc_GH0Q_6920_MONOMER or MetaCyc_GH0Q_6922_MONOMER

930. MNXR24324_i, EC 3.1.13.1
   AMP + RNase II substrate with no poly-A tail <=> RNase II poly-A substrate mRNA  (intracellular)
   Genes: MetaCyc_GH0Q_131_MONOMER or MetaCyc_GH0Q_903_MONOMER or MetaCyc_GH0Q_1045_MONOMER or MetaCyc_GH0Q_3243_MONOMER or MetaCyc_GH0Q_6347_MONOMER or MetaCyc_GH0Q_6889_MONOMER

931. MNXR23827_i
   CDP-D-glucose(2-) <=> CDP-N-methyl-L-glucosamine  (intracellular)

932. MNXR63753_i
   H(+) + CDP + dihydrostreptomycin 6-phosphate(1+) <=> CDP-N-methyl-L-glucosamine + O-(1->4)-alpha-L-dihydrostreptosylstreptidine 6-phosphate zwitterion  (intracellular)

933. MNXR23829_i
   2 H(+) + streptomycin 6-phosphate(1+) <=> dihydrostreptomycin 6-phosphate(1+)  (intracellular)

934. MNXR63871_i
   ADP + single-stranded DNA + phosphate <=> a supercoiled duplex DNA + ATP  (intracellular)
   Genes: MetaCyc_GH0Q_572_MONOMER or MetaCyc_GH0Q_1035_MONOMER or MetaCyc_GH0Q_1168_MONOMER or MetaCyc_GH0Q_1189_MONOMER or MetaCyc_GH0Q_1281_MONOMER or MetaCyc_GH0Q_1368_MONOMER or MetaCyc_GH0Q_3247_MONOMER or MetaCyc_GH0Q_4294_MONOMER or MetaCyc_GH0Q_5061_MONOMER or MetaCyc_GH0Q_5682_MONOMER or MetaCyc_GH0Q_6483_MONOMER or MetaCyc_GH0Q_6484_MONOMER or MetaCyc_GH0Q_6489_MONOMER or MetaCyc_GH0Q_6617_MONOMER or MetaCyc_GH0Q_6838_MONOMER

935. MNXR24194_i, EC 5.99.1.-
   a DNA segment <=> a DNA segment in reverse orientation  (intracellular)
   Genes: MetaCyc_GH0Q_8225_MONOMER or MetaCyc_GH0Q_7976_MONOMER or MetaCyc_GH0Q_7977_MONOMER or MetaCyc_GH0Q_7978_MONOMER or MetaCyc_GH0Q_8118_MONOMER or MetaCyc_GH0Q_8119_MONOMER or MetaCyc_GH0Q_8120_MONOMER or MetaCyc_GH0Q_8121_MONOMER or MetaCyc_GH0Q_7772_MONOMER or MetaCyc_GH0Q_7773_MONOMER or MetaCyc_GH0Q_7776_MONOMER or MetaCyc_GH0Q_7824_MONOMER or MetaCyc_GH0Q_6801_MONOMER

936. MNXR24434_i, EC 3.1.3.12
   trehalose-trans-methoxy-mono-mycolate + phosphate <=> 6-O-trans-methoxy-mycolyl-trehalose-6-phosphate + H2O  (intracellular)
   Genes: MetaCyc_GH0Q_4447_MONOMER

937. MNXR24433_i, EC 3.1.3.12
   trehalose-cis-methoxy-mono-mycolate + phosphate <=> 6-O-cis-methoxy-mycolyl-trehalose-6-phosphate + H2O  (intracellular)
   Genes: MetaCyc_GH0Q_4447_MONOMER

938. MNXR24544_i, EC 2.3.1.-
   a (R)-3-hydroxylignoceroyl-[acp] <=> a trans-tetracos-2-enoyl-[acp] + H2O  (intracellular)

939. MNXR24436_i, EC 3.1.3.12
   trehalose-trans-keto-mono-mycolate + phosphate <=> 6-O-trans-keto-mycolyl-trehalose-6-phosphate + H2O  (intracellular)
   Genes: MetaCyc_GH0Q_4447_MONOMER

940. MNXR63182_i, EC 3.1.2.4
   H2O + 3-hydroxy-isobutyryl-CoA <=> H(+) + CoA + 3-hydroxy-2-isobutyrate  (intracellular)
   Genes: MetaCyc_GH0Q_1263_MONOMER or MetaCyc_GH0Q_4535_MONOMER

941. MNXR24494_i, EC 2.3.1.-
   a (R)-3-hydroxyarachidoyl-[acp] <=> a trans-eicos-2-enoyl-[acp] + H2O  (intracellular)

942. MNXR24432_i, EC 3.1.3.12
   alpha,alpha'-trehalose 6-mycolate + phosphate <=> 6-O-mycolyl-trehalose-6-phosphate + H2O  (intracellular)
   Genes: MetaCyc_GH0Q_4447_MONOMER

943. MNXR24435_i, EC 3.1.3.12
   trehalose-cis-keto-mono-mycolate + phosphate <=> 6-O-cis-keto-mycolyl-trehalose-6-phosphate + H2O  (intracellular)
   Genes: MetaCyc_GH0Q_4447_MONOMER

944. MNXR10776_i, EC 3.1.1.13, 3.1.1.2, 3.1.1.3
   H(+) + butyrate + 1,2-dibutyrin <=> tributyrin + H2O  (intracellular)
   Genes: MetaCyc_GH0Q_4376_MONOMER or MetaCyc_GH0Q_5570_MONOMER or MetaCyc_GH0Q_6211_MONOMER or MetaCyc_GH0Q_6998_MONOMER

945. MNXR20037_i, EC 5.3.3.14
   a cis-Δ3-decenoyl-[acp] <=> a trans-Δ2-decenoyl-[acp]  (intracellular)

946. D-5-monosubstituted-hydantoin racemase (MNXR24014_i), EC 5.1.99.5
   a D-5-monosubstituted hydantoin <=> an L-5-monosubstituted hydantoin  (intracellular)
   Genes: MetaCyc_GH0Q_2319_MONOMER or MetaCyc_GH0Q_4470_MONOMER

947. MNXR61714_i, EC 3.2.1.55
   H2O + a (1->5)-α-L-arabinan oligosaccharide <=> beta-L-arabinofuranose  (intracellular)
   Genes: MetaCyc_GH0Q_5542_MONOMER

948. MNXR63743_i
   L-5-benzyl-hydantoin <=> D-5-benzyl-hydantoin  (intracellular)
   Genes: MetaCyc_GH0Q_2319_MONOMER or MetaCyc_GH0Q_4470_MONOMER

949. MNXR62226_i, EC 4.1.2.25
   glycolaldehyde + 2-amino-6-(hydroxymethyl)-7,8-dihydropteridin-4-ol <=> 7,8-dihydromonapterin  (intracellular)
   Genes: MetaCyc_GH0Q_4364_MONOMER

950. MNXR24216_i, EC 3.2.2.20
   3-methyladenine + a DNA containing a purinic site <=> a DNA with alkylated adenine + H2O  (intracellular)
   Genes: MetaCyc_GH0Q_6077_MONOMER

951. MNXR24146_i
   DNA with G-A mismatch <=> DNA with removed adenine mismatch leaving an AP site  (intracellular)
   Genes: MetaCyc_GH0Q_4403_MONOMER

952. MNXR62139_i, EC 3.1.1.81
   H2O + N-butyryl-L-homoserine lactone <=> H(+) + N-(butyryl)-L-homoserine  (intracellular)
   Genes: MetaCyc_GH0Q_1239_MONOMER

953. MNXR12096_i, EC 3.1.1.81
   H2O + AAI <=> H(+) + N-(3-oxooctanoyl)-L-homoserine  (intracellular)
   Genes: MetaCyc_GH0Q_1239_MONOMER

954. MNXR58744_i, EC 3.1.1.81
   H2O + N-(3-oxohexanoyl)homoserine lactone <=> H(+) + N-(3-oxohexanoyl)-L-homoserine  (intracellular)
   Genes: MetaCyc_GH0Q_1239_MONOMER

955. MNXR49336_i, EC 5.2.1.8
   peptidylproline (ω = 180) <=> peptidylproline (ω = 0)  (intracellular)
   Genes: MetaCyc_GH0Q_3531_MONOMER or MetaCyc_GH0Q_5102_MONOMER or MetaCyc_GH0Q_6936_MONOMER or MetaCyc_GH0Q_6937_MONOMER

956. MNXR20815_i, EC 3.1.1.81
   H2O + HAI-1 <=> H(+) + N-(3-hydroxybutanoyl)-L-homoserine  (intracellular)
   Genes: MetaCyc_GH0Q_1239_MONOMER

957. MNXR19630_i, EC 3.1.1.81
   H2O + an acyl-homoserine lactone <=> an acyl-L-homoserine  (intracellular)
   Genes: MetaCyc_GH0Q_1239_MONOMER

958. MNXR12158_i, EC 3.1.1.81
   H2O + VAI-2 <=> H(+) + N-(octanoyl)-L-homoserine  (intracellular)
   Genes: MetaCyc_GH0Q_1239_MONOMER

959. RXN-13908
   10-formyltetrahydrofolate-4a-carbinolamine: C20H21N7O8 <=> q-10-formyldihydrofolate: C20H19N7O7 + H2O  (intracellular)
   Genes: MetaCyc_GH0Q_6037_MONOMER

960. MNXR37688_i, EC 6.2.1.26
   ADP + phosphate + 4-(2'-carboxyphenyl)-4-oxobutyryl-CoA <=> CoA + 2-succinatobenzoate + ATP  (intracellular)
   Genes: MetaCyc_GH0Q_1709_MONOMER

961. MNXR20028_i, EC 4.2.99.18
   a 3'-terminal unsaturated sugar + a 5'-phosphopolynucleotide <=> a DNA containing abasic site  (intracellular)
   Genes: MetaCyc_GH0Q_4267_MONOMER

962. MNXR19655_i, EC 3.1.22.4
   DNA combined with exogenous DNA to form a recombinational junction <=> resolution of recombinational junction formation of two intact strands  (intracellular)
   Genes: MetaCyc_GH0Q_6927_MONOMER

963. MNXR24138_i, EC 4.2.99.18
   a DNA containing a apyrimidinic site <=> a damaged DNA pyrimidine  (intracellular)
   Genes: MetaCyc_GH0Q_4267_MONOMER

964. MNXR12095_i, EC 3.1.1.81
   H2O + N-(3-oxododecanoyl)homoserine lactone <=> H(+) + N-(3-oxododecanoyl)-L-homoserine  (intracellular)
   Genes: MetaCyc_GH0Q_1239_MONOMER

965. beta-Lactamhydrolase (MNXR37040_i), EC 3.5.2.6
   beta-lactam + H2O <=> a substituted β-amino acid  (intracellular)
   Genes: MetaCyc_GH0Q_296_MONOMER or MetaCyc_GH0Q_4264_MONOMER

966. MNXR20567_i, EC 2.7.1.59
   H(+) + N-acetyl-D-glucosamine 6-phosphate + ADP <=> N-acetyl-beta-D-glucosamine + ATP  (intracellular)

967. MNXR11325_i, EC 2.7.8.26
   H(+) + GMP(3-) + adenosylcobalamin 5'-phosphate <=> adenosylcobinamide-GDP + alpha-ribazole 5'-phosphate(2-)  (intracellular)
   Genes: MetaCyc_GH0Q_878_MONOMER

968. MNXR61609_i, EC 2.7.1.156
   H(+) + a purine diphosphate + adenosylcobinamide phosphate(1-) <=> a purine triphosphate + adenosylcobinamide  (intracellular)
   Genes: MetaCyc_GH0Q_876_MONOMER

969. MNXR61842_i, EC 6.3.1.10
   H(+) + adenosylcobinamide + ADP + phosphate <=> 1-amino-propan-2-ol + ATP + adenosylcobyrate  (intracellular)
   Genes: MetaCyc_GH0Q_919_MONOMER

970. MNXR24355_i
   ferric (2,3-dihydroxybenzoylserine)3 <=> ferric enterobactin + H2O  (intracellular)
   Genes: MetaCyc_GH0Q_4156_MONOMER

971. MNXR1900_i
   3 H2O + enterobactin <=> 3 H(+) + 3 N-(2,3-dihydroxybenzoyl)-L-serinate  (intracellular)
   Genes: MetaCyc_GH0Q_4156_MONOMER

972. MNXR62773_i
   4 H(+) + Blue pigment <=> 2 6,3-dihydroxy-2-pyridinone  (intracellular)

973. MNXR62775_i
   H2O + 6,3-dihydroxy-2-pyridinone <=> 2-oxoglutaramate  (intracellular)

974. MNXR62774_i
   H(+) + 6,3-dihydroxy-2-pyridinone <=> 6,3-dihydroxy-2-pyridinone  (intracellular)

975. MNXR19648_i, EC 3.1.21.2
   an AP(apurinic or apyrimidinic) site created by glycosylic bond cleavage <=> AP site removed from DNA  (intracellular)
   Genes: MetaCyc_GH0Q_1591_MONOMER

976. MNXR20334_i
   CoA + an apo aryl-carrier protein + APO-ENTB <=> ENTB-CPLX + a holo aryl-carrier protein + adenosine 3',5'-bisphosphate  (intracellular)
   Genes: MetaCyc_GH0Q_6739_MONOMER

977. MNXR21150_i
   CoA + VC0771-MONOMER <=> CPLX-7944 + adenosine 3',5'-bisphosphate  (intracellular)
   Genes: MetaCyc_GH0Q_6739_MONOMER

978. MNXR19906_i, EC 3.4.21.88
   cleaved repressor LexA <=> repressor LexA  (intracellular)
   Genes: MetaCyc_GH0Q_3178_MONOMER or MetaCyc_GH0Q_6824_MONOMER

979. MNXR63873_i, EC 2.7.7.-
   single-stranded DNA <=> a short RNA Segment  (intracellular)
   Genes: MetaCyc_GH0Q_944_MONOMER

980. MNXR63859_i, EC 3.1.11.5
   double-stranded DNA <=> a 5'-phosphooligonucleotide  (intracellular)
   Genes: MetaCyc_GH0Q_1538_MONOMER or MetaCyc_GH0Q_1539_MONOMER or MetaCyc_GH0Q_1540_MONOMER

981. MNXR61873_i, EC 3.1.1.29
   H2O + N-substituted aminoacyl-tRNA <=> an N-substituted amino acid + polynucleotide  (intracellular)
   Genes: MetaCyc_GH0Q_5807_MONOMER

982. MNXR63853_i
   polynucleotide <=> tRNA containing 5,6-dihydrouridine  (intracellular)
   Genes: MetaCyc_GH0Q_4989_MONOMER

983. MNXR62606_i, EC 3.1.1.29
   H2O + Asn-tRNA(Asn) <=> 2 H(+) + L-asparagine zwitterion + tRNA(Asn)  (intracellular)
   Genes: MetaCyc_GH0Q_5807_MONOMER

984. MNXR62778_i
   H(+) + H2O + N-methylmyosmine <=> H(+) + pseudooxynicotine  (intracellular)

985. MNXR21744_i, EC 5.4.99.23
   a 23S rRNA pseudouridine1911/1915/1917 <=> a 23S rRNA uridine1911/1915/1917  (intracellular)
   Genes: MetaCyc_GH0Q_805_MONOMER

986. BIOMASS_REACTION
   glycine + L-tyrosine zwitterion + L-aspartate(1-) + L-lysinium(1+) + L-threonine zwitterion + L-isoleucine zwitterion + L-leucine zwitterion + L-valine zwitterion + L-argininium(1+) + L-asparagine zwitterion + glutamate(1-) + L-glutamine zwitterion + L-proline + L-histidine zwitterion + L-alanine zwitterion + L-serine + L-cysteine zwitterion + L-methionine zwitterion + L-phenylalanine + L-tryptophan zwitterion + AMP + GMP(3-) + CMP + UMP(2-) + dAMP + dGMP(2-) + dCMP(2-) + dTMP + glycogen + ATP => ADP + phosphate + biomass  (biomass)